Organism: Frondihabitans PAMC 28766 SR6, genome GCF_001577365.1 (Actinomycetota); 4 of 4 orthologous groups of one pathway present.

- ProB, Glutamate 5-kinase (COG0263; EC 2.7.2.11): AX769_RS10220 (WP_066283477.1, 262 aa)
- ProA, Gamma-glutamyl phosphate reductase (COG0014; EC 1.2.1.41): AX769_RS10225 (WP_239452029.1, 425 aa)
- ProC, Pyrroline-5-carboxylate reductase (COG0345; EC 1.5.1.2): AX769_RS19275 (WP_066282365.1, 277 aa)
- OCDMu, Ornithine cyclodeaminase (COG2423; EC 4.3.1.12): AX769_RS01425 (WP_066275115.1, 335 aa)

Pathway or system: Proline biosynthesis.
